Clusters of the STRING functional association network
Organism: Gossypium raimondii

Mixed, incl. Degradation of the extracellular matrix, and Domain of unknown function DUF4371: A0A0D2M8K0, A0A0D2NAR7, A0A0D2P3A2, A0A0D2PAA0, A0A0D2QA02, A0A0D2QE05, A0A0D2QLB3, A0A0D2QU70, A0A0D2QYJ5, A0A0D2R9C5, A0A0D2R9E0, A0A0D2RK74, A0A0D2S5T4, A0A0D2S8Z0, A0A0D2S9S5, A0A0D2SCD6, A0A0D2SQN6, A0A0D2TBE8, A0A0D2TXP6, A0A0D2TZD0, A0A0D2U544, A0A0D2U8G3, A0A0D2VIP0
Mixed, incl. Degradation of the extracellular matrix, and Peptidase S8, subtilisin, Asp-active site: A0A0D2M8K0, A0A0D2NAR7, A0A0D2P3A2, A0A0D2PAA0, A0A0D2QA02, A0A0D2QE05, A0A0D2QLB3, A0A0D2R9C5, A0A0D2S5T4, A0A0D2S8Z0, A0A0D2SCD6, A0A0D2TZD0, A0A0D2U544, A0A0D2U8G3
Peptidase M10A, catalytic domain, and Peptidase S8, subtilisin, Asp-active site: A0A0D2NAR7, A0A0D2PAA0, A0A0D2QE05, A0A0D2S8Z0, A0A0D2U8G3
Mixed, incl. Stigma-specific protein Stig1, and Peptidase S8, subtilisin, Asp-active site: A0A0D2M8K0, A0A0D2P3A2, A0A0D2QA02, A0A0D2QLB3, A0A0D2SCD6, A0A0D2TZD0
Aminoacyl-tRNA synthetase, class I, conserved site, and Prolyl-tRNA synthetase, C-terminal: A0A0D2NTE1, A0A0D2P5E9, A0A0D2PUA2, A0A0D2Q453, A0A0D2Q7Y3, A0A0D2QEX7, A0A0D2R5D9, A0A0D2R9T4, A0A0D2RYN9, A0A0D2RZW2, A0A0D2SRK5, A0A0D2T821, A0A0D2TC21, A0A0D2U015, A0A0D2UW45, A0A0D2V0P6, A0A0D2VRR0
Mixed, incl. Collagen catabolic process, and Zinc finger, TTF-type: A0A0D2QU70, A0A0D2R9E0, A0A0D2RK74, A0A0D2S9S5, A0A0D2TXP6, A0A0D2VIP0
Mixed, incl. Peptidase M1, alanine aminopeptidase/leukotriene A4 hydrolase, and Serpin domain: A0A0D2LTG1, A0A0D2PG04, A0A0D2QNW0, A0A0D2R4G0, A0A0D2RBB3, A0A0D2RPH7, A0A0D2RQ28, A0A0D2S703, A0A0D2TJR9, A0A0D2TNF9, A0A0D2TSZ5, A0A0D2U0U1, A0A0D2UGA7, A0A0D2UY31, A0A0D2W575, A0A0D2W8E4
Peptidase M1, alanine aminopeptidase/leukotriene A4 hydrolase, and Serpin domain: A0A0D2LTG1, A0A0D2PG04, A0A0D2RBB3, A0A0D2RQ28, A0A0D2S703, A0A0D2TNF9, A0A0D2U0U1, A0A0D2UGA7, A0A0D2UY31, A0A0D2W575, A0A0D2W8E4
Serpin domain, and Ether hydrolase activity: A0A0D2RBB3, A0A0D2U0U1, A0A0D2UGA7, A0A0D2UY31, A0A0D2W8E4
Aminoacyl-tRNA synthetase, class I, conserved site, and Prolyl-tRNA synthetase, C-terminal: A0A0D2NTE1, A0A0D2P5E9, A0A0D2PUA2, A0A0D2QEX7, A0A0D2RYN9, A0A0D2SRK5, A0A0D2T821, A0A0D2TC21, A0A0D2U015, A0A0D2UW45, A0A0D2V0P6
Mixed, incl. Domain of unknown function DUF4371, and Protein of unknown function DUF1517: A0A0D2LYK8, A0A0D2M749, A0A0D2MFT6, A0A0D2MQU5, A0A0D2N7R1, A0A0D2NWZ4, A0A0D2P454, A0A0D2PG75, A0A0D2PPZ1, A0A0D2Q0Z2, A0A0D2Q1B9, A0A0D2QIP6, A0A0D2R009, A0A0D2R115, A0A0D2R4Z6, A0A0D2R5S8, A0A0D2R605, A0A0D2RKD5, A0A0D2RNB0, A0A0D2RUI5, A0A0D2RVY8, A0A0D2S9X9, A0A0D2SDW5, A0A0D2SSL7, A0A0D2STL1, A0A0D2STS9, A0A0D2T2R7, A0A0D2TAT5, A0A0D2U7L0, A0A0D2UDD6, A0A0D2UE16, A0A0D2UWB1, A0A0D2V3J7, A0A0D2VAY4, A0A0D2VFZ7, A0A0D2VXG4
Mixed, incl. Domain of unknown function DUF4371, and ESC/E(Z) complex: A0A0D2LYK8, A0A0D2M749, A0A0D2MQU5, A0A0D2NWZ4, A0A0D2P454, A0A0D2Q0Z2, A0A0D2Q1B9, A0A0D2QIP6, A0A0D2R009, A0A0D2R4Z6, A0A0D2R605, A0A0D2RKD5, A0A0D2RNB0, A0A0D2RUI5, A0A0D2S9X9, A0A0D2SSL7, A0A0D2STL1, A0A0D2STS9, A0A0D2TAT5, A0A0D2U7L0, A0A0D2UDD6, A0A0D2UWB1, A0A0D2V3J7, A0A0D2VAY4, A0A0D2VFZ7, A0A0D2VXG4
tRNA synthetases class I (E and Q), anti-codon binding domain, and Methionyl-tRNA synthetase: A0A0D2QEX7, A0A0D2RYN9, A0A0D2SRK5, A0A0D2TC21, A0A0D2U015
Mixed, incl. Domain of unknown function DUF4371, and ESC/E(Z) complex: A0A0D2MQU5, A0A0D2NWZ4, A0A0D2P454, A0A0D2Q0Z2, A0A0D2Q1B9, A0A0D2R009, A0A0D2R605, A0A0D2RKD5, A0A0D2RNB0, A0A0D2RUI5, A0A0D2TAT5, A0A0D2UDD6, A0A0D2UWB1, A0A0D2V3J7, A0A0D2VXG4
Mixed, incl. ESC/E(Z) complex, and Calmodulin binding protein PICBP-like: A0A0D2NWZ4, A0A0D2RKD5, A0A0D2RUI5, A0A0D2TAT5, A0A0D2V3J7, A0A0D2VXG4
Globin, and Zinc finger, TTF-type: A0A0D2P454, A0A0D2Q1B9, A0A0D2R605, A0A0D2RNB0, A0A0D2UDD6
Mixed, incl. Domain of unknown function DUF4371, and Zinc finger, TTF-type: A0A0D2M749, A0A0D2R4Z6, A0A0D2S9X9, A0A0D2STL1, A0A0D2STS9, A0A0D2U7L0, A0A0D2VAY4, A0A0D2VFZ7
Protein of unknown function DUF1517, and Chlorophyllase: A0A0D2N7R1, A0A0D2PG75, A0A0D2R115, A0A0D2R5S8, A0A0D2T2R7, A0A0D2UE16
Mixed, incl. NPC1-like, and Signaling by ALK: A0A0D2NGI2, A0A0D2NLK6, A0A0D2R9Z1, A0A0D2S782, A0A0D2SJE4, A0A0D2T7X9, A0A0D2TC57, A0A0D2UDL7, A0A0D2VEH4, A0A0D2VGI3
NPC1-like, and Signaling by ALK: A0A0D2NLK6, A0A0D2R9Z1, A0A0D2SJE4, A0A0D2UDL7, A0A0D2VGI3
Mixed, incl. Berberine/berberine-like, and Metallocarboxypeptidase activity: A0A0D2PJC7, A0A0D2PWW8, A0A0D2PWY6, A0A0D2QJE7, A0A0D2QLD0, A0A0D2QPW3, A0A0D2QW93, A0A0D2QZ13, A0A0D2RNQ0, A0A0D2S837, A0A0D2SL22, A0A0D2SPR3, A0A0D2T7D7, A0A0D2T885, A0A0D2TBB6, A0A0D2TZ52, A0A0D2UAS3, A0A0D2UAZ7, A0A0D2UJ64, A0A0D2USF3, A0A0D2V592, A0A0D2V840
Metallocarboxypeptidase activity, and Berberine/berberine-like: A0A0D2PWY6, A0A0D2QJE7, A0A0D2QLD0, A0A0D2QPW3, A0A0D2QW93, A0A0D2QZ13, A0A0D2RNQ0, A0A0D2SL22, A0A0D2SPR3, A0A0D2T7D7, A0A0D2T885, A0A0D2TZ52, A0A0D2UAS3, A0A0D2UAZ7, A0A0D2UJ64, A0A0D2V592, A0A0D2V840
Mixed, incl. Metallocarboxypeptidase activity, and Peptidase M28 family: A0A0D2PWY6, A0A0D2QLD0, A0A0D2QPW3, A0A0D2QW93, A0A0D2QZ13, A0A0D2SL22, A0A0D2SPR3, A0A0D2TZ52, A0A0D2UAS3, A0A0D2UAZ7, A0A0D2V592, A0A0D2V840
Mixed, incl. Metallocarboxypeptidase activity, and FAM91 C-terminus: A0A0D2PWY6, A0A0D2QLD0, A0A0D2QPW3, A0A0D2SL22, A0A0D2TZ52, A0A0D2UAS3, A0A0D2V592
FCERI mediated MAPK activation, and Glucose/Sorbosone dehydrogenase: A0A0D2MLS8, A0A0D2NVV8, A0A0D2PRH4, A0A0D2PUU9, A0A0D2QZ36, A0A0D2R4S5, A0A0D2RCK5, A0A0D2RIB0, A0A0D2S3V5, A0A0D2TLV3, A0A0D2U2H8, B456_N0029001, A0A0D2VAD1, A0A0D2VKW2, A0A0D2W7P8
Mixed, incl. Glucose/Sorbosone dehydrogenase, and FCERI mediated MAPK activation: A0A0D2MLS8, A0A0D2NVV8, A0A0D2PRH4, A0A0D2PUU9, A0A0D2QZ36, A0A0D2R4S5, A0A0D2RIB0, A0A0D2TLV3, A0A0D2U2H8, B456_N0029001
Glucose/Sorbosone dehydrogenase, and Modified RING finger domain: A0A0D2MLS8, A0A0D2NVV8, A0A0D2QZ36, A0A0D2R4S5, A0A0D2RIB0
Mixed, incl. Calcium-dependent phospholipid binding, and UHRF1/2-like: A0A0D2N6N4, A0A0D2NJT0, A0A0D2NV73, A0A0D2P1A8, A0A0D2PMG0, A0A0D2PQD8, A0A0D2PXM0, A0A0D2PY65, A0A0D2Q797, A0A0D2QC29, A0A0D2QSW9, A0A0D2R0T4, A0A0D2R0X1, A0A0D2R2N2, A0A0D2R3L4, A0A0D2R8F4, A0A0D2RE46, A0A0D2RGW1, A0A0D2RPN8, A0A0D2RQU9, A0A0D2RXN7, A0A0D2RYH1, A0A0D2S2N7, A0A0D2S612, A0A0D2SEW3, A0A0D2SP90, A0A0D2SQW2, A0A0D2T3N0, A0A0D2T6U7, A0A0D2T7I0, A0A0D2TBK7, A0A0D2TFL1, A0A0D2TKE7, A0A0D2TLD5, A0A0D2TP24, A0A0D2TPK8, A0A0D2TRK9, A0A0D2TTY8, A0A0D2TXA1, A0A0D2U3Y3, A0A0D2U6X1, A0A0D2UB31, A0A0D2UBQ1, A0A0D2UL37, A0A0D2V0P4, A0A0D2V5Z2, A0A0D2W081, A0A0D2W3J7, A0A0D2W5I9, KCS6, KCS3
Mixed, incl. Calcium-dependent phospholipid binding, and UHRF1/2-like: A0A0D2N6N4, A0A0D2NV73, A0A0D2P1A8, A0A0D2PMG0, A0A0D2PQD8, A0A0D2PXM0, A0A0D2PY65, A0A0D2Q797, A0A0D2QC29, A0A0D2QSW9, A0A0D2R0X1, A0A0D2R2N2, A0A0D2R3L4, A0A0D2R8F4, A0A0D2RE46, A0A0D2RGW1, A0A0D2RPN8, A0A0D2RQU9, A0A0D2RXN7, A0A0D2S2N7, A0A0D2S612, A0A0D2SEW3, A0A0D2SP90, A0A0D2SQW2, A0A0D2T3N0, A0A0D2T6U7, A0A0D2T7I0, A0A0D2TBK7, A0A0D2TFL1, A0A0D2TKE7, A0A0D2TLD5, A0A0D2TP24, A0A0D2TPK8, A0A0D2TRK9, A0A0D2TTY8, A0A0D2U3Y3, A0A0D2U6X1, A0A0D2UB31, A0A0D2UBQ1, A0A0D2UL37, A0A0D2V0P4, A0A0D2W081, A0A0D2W3J7, A0A0D2W5I9, KCS6, KCS3
Mixed, incl. Calcium-dependent phospholipid binding, and UHRF1/2-like: A0A0D2N6N4, A0A0D2NV73, A0A0D2P1A8, A0A0D2PMG0, A0A0D2PXM0, A0A0D2PY65, A0A0D2Q797, A0A0D2QC29, A0A0D2R0X1, A0A0D2R2N2, A0A0D2R8F4, A0A0D2RE46, A0A0D2RGW1, A0A0D2RPN8, A0A0D2RQU9, A0A0D2RXN7, A0A0D2S2N7, A0A0D2S612, A0A0D2SEW3, A0A0D2SP90, A0A0D2SQW2, A0A0D2T6U7, A0A0D2T7I0, A0A0D2TBK7, A0A0D2TFL1, A0A0D2TKE7, A0A0D2TLD5, A0A0D2TP24, A0A0D2TPK8, A0A0D2TRK9, A0A0D2TTY8, A0A0D2U3Y3, A0A0D2U6X1, A0A0D2UB31, A0A0D2UBQ1, A0A0D2UL37, A0A0D2V0P4, A0A0D2W081, A0A0D2W3J7, KCS6, KCS3
Mixed, incl. Annexin, and EXPERA domain: A0A0D2N6N4, A0A0D2P1A8, A0A0D2PMG0, A0A0D2PXM0, A0A0D2QC29, A0A0D2R0X1, A0A0D2R2N2, A0A0D2R8F4, A0A0D2RE46, A0A0D2RGW1, A0A0D2RPN8, A0A0D2RQU9, A0A0D2S2N7, A0A0D2S612, A0A0D2SEW3, A0A0D2SP90, A0A0D2SQW2, A0A0D2T6U7, A0A0D2T7I0, A0A0D2TBK7, A0A0D2TFL1, A0A0D2TKE7, A0A0D2TLD5, A0A0D2TPK8, A0A0D2TRK9, A0A0D2TTY8, A0A0D2U3Y3, A0A0D2V0P4, A0A0D2W081, KCS6, KCS3
Mixed, incl. Annexin D, plant, and Chalcone and stilbene synthases, C-terminal domain: A0A0D2P1A8, A0A0D2PMG0, A0A0D2PXM0, A0A0D2R2N2, A0A0D2RPN8, A0A0D2RQU9, A0A0D2S2N7, A0A0D2S612, A0A0D2SEW3, A0A0D2SP90, A0A0D2TBK7, A0A0D2TFL1, A0A0D2TKE7, A0A0D2TLD5, A0A0D2TPK8, A0A0D2TTY8, A0A0D2V0P4, A0A0D2W081, KCS6, KCS3
Calcium/phospholipid-binding, and Alkaloid metabolic process: A0A0D2PMG0, A0A0D2RPN8, A0A0D2RQU9, A0A0D2S612, A0A0D2SEW3, A0A0D2SP90, A0A0D2TKE7, A0A0D2TPK8, A0A0D2TTY8, A0A0D2V0P4
Calcium/phospholipid-binding, and Alkaloid metabolic process: A0A0D2RQU9, A0A0D2SEW3, A0A0D2SP90, A0A0D2TTY8, A0A0D2V0P4
Mixed, incl. L-glutamate import, and Annexin D, plant: A0A0D2P1A8, A0A0D2PXM0, A0A0D2R2N2, A0A0D2S2N7, A0A0D2TLD5, A0A0D2W081
Mixed, incl. EXPERA domain, and Calcium-dependent phospholipid binding: A0A0D2N6N4, A0A0D2QC29, A0A0D2R0X1, A0A0D2R8F4, A0A0D2RE46, A0A0D2RGW1, A0A0D2SQW2, A0A0D2T6U7, A0A0D2T7I0, A0A0D2TRK9, A0A0D2U3Y3
EXPERA domain, and Annexin repeats: A0A0D2R0X1, A0A0D2RE46, A0A0D2RGW1, A0A0D2T7I0, A0A0D2U3Y3
UHRF1/2-like, and Histone demethylase JHDM2-like: A0A0D2NV73, A0A0D2TP24, A0A0D2U6X1, A0A0D2UBQ1, A0A0D2UL37, A0A0D2W3J7
Mixed, incl. Lysine-rich arabinogalactan protein AGP9/17/18, and Mitochondrial fission ELM1: A0A0D2NLF8, A0A0D2P782, A0A0D2PRY0, A0A0D2PXV6, A0A0D2QGE5, A0A0D2QRK6, A0A0D2QVS8, A0A0D2RJ03, A0A0D2RNA6, A0A0D2S0H3, A0A0D2S5D7, A0A0D2SK70, A0A0D2SPF9, A0A0D2SWT8, A0A0D2SWV5, A0A0D2T3H9, A0A0D2T4M5, A0A0D2TER6, A0A0D2TIA3, A0A0D2TKI7, A0A0D2TL47, A0A0D2U7A0, A0A0D2UFR3, A0A0D2V1M0
Mixed, incl. Mitochondrial fission ELM1, and Protein PSY: A0A0D2NLF8, A0A0D2PXV6, A0A0D2QGE5, A0A0D2QRK6, A0A0D2QVS8, A0A0D2RNA6, A0A0D2S0H3, A0A0D2T3H9, A0A0D2TER6, A0A0D2TIA3, A0A0D2TKI7, A0A0D2U7A0, A0A0D2UFR3
